A KEGG organism pathway
Organism: Pieris brassicae (large cabbage white) (Eukaryotes > Animals > Insects > Lepidoptera)
The steps and any description are KEGG's general ones. This genome's genes are matched to them by orthology.

Genes:
- Dg (123712721): dystroglycan 1 isoform X1 [K06265]
- zip (123711927): myosin heavy chain, non-muscle isoform X1 [K10352]

The pathway described above: Virion - Lassa virus and SFTS virus - Pieris brassicae (large cabbage white)
KEGG pathway pbx03273
Class: Genetic Information Processing > Information processing in viruses
